Lysine degradation - Amycolatopsis carbonis
KEGG pathway acab00310
Organism: Amycolatopsis carbonis (Prokaryotes > Bacteria > Actinomycetota > Amycolatopsis)
Genes are placed on KEGG's reference pathway by orthology. The organism may not use every step.
Class: Metabolism > Amino acid metabolism

[Lysine degradation, bacteria, L-lysine => glutarate => succinate/acetyl-CoA (module M00957, partly present)]
Step 1: L-Lysine => 5-Aminopentanamide. L-Lysine + Oxygen <=> 5-Aminopentanamide + CO2 + H2O (R00449, EC 1.13.12.2). Catalysed by lysine 2-monooxygenase: QRX50_21195.
Step 2: 5-Aminopentanamide => 5-Aminopentanoate. 5-Aminopentanamide + H2O <=> 5-Aminopentanoate + Ammonia (R02273, EC 3.5.1.30). Catalysed by 5-aminopentanamidase: QRX50_21200.
Step 3: 5-Aminopentanoate <=> 5-Oxopentanoate. 5-Aminopentanoate + 2-Oxoglutarate <=> 5-Oxopentanoate + L-Glutamate (R02274, EC 2.6.1.48). Catalysed by 4-aminobutyrate aminotransferase / (S)-3-amino-2-methylpropionate transaminase / 5-aminovalerate transaminase: gabT (QRX50_01590).
Step 4: 5-Oxopentanoate <=> Glutarate. 5-Oxopentanoate + NAD+ + H2O <=> Glutarate + NADH + H+ (R02401, EC 1.2.1.20). Catalysed by succinate-semialdehyde dehydrogenase / glutarate-semialdehyde dehydrogenase: QRX50_15990, QRX50_18240, QRX50_18380, QRX50_30395, QRX50_38465, QRX50_44715.
Step 5: Glutarate + 2-Oxoglutarate => (S)-2-Hydroxyglutarate + Succinate. Reaction R12216. No gene is listed for this step.
Step 6: (S)-2-Hydroxyglutarate => 2-Oxoglutarate. (S)-2-Hydroxyglutarate + Quinone <=> 2-Oxoglutarate + Hydroquinone (R12217, EC 1.1.5.13). Catalysed by (S)-2-hydroxyglutarate dehydrogenase: lhgO (QRX50_07055).
Step 7: From the product of step 4: Glutarate => Glutaryl-CoA. Reaction R13035. No gene is listed for this step.
Step 8: Glutaryl-CoA => Crotonoyl-CoA. Glutaryl-CoA + Electron-transferring flavoprotein <=> Crotonoyl-CoA + Reduced electron-transferring flavoprotein + CO2 (R02488, EC 1.3.8.6). Catalysed by glutaryl-CoA dehydrogenase: QRX50_24950, QRX50_45650.
Step 9: Crotonoyl-CoA => (S)-3-Hydroxybutanoyl-CoA. (S)-3-Hydroxybutanoyl-CoA <=> Crotonoyl-CoA + H2O (R03026, EC 4.2.1.17). Catalysed by enoyl-CoA hydratase: QRX50_17330, QRX50_38835, QRX50_38915, QRX50_39155, QRX50_39825, QRX50_48405; 3-hydroxyacyl-CoA dehydrogenase / enoyl-CoA hydratase / 3-hydroxybutyryl-CoA epimerase: QRX50_15905.
Step 10: (S)-3-Hydroxybutanoyl-CoA <=> Acetoacetyl-CoA. (S)-3-Hydroxybutanoyl-CoA + NAD+ <=> Acetoacetyl-CoA + NADH + H+ (R01975, EC 1.1.1.35). Catalysed by 3-hydroxyacyl-CoA dehydrogenase / enoyl-CoA hydratase / 3-hydroxybutyryl-CoA epimerase: QRX50_15905.
Step 11: Acetoacetyl-CoA => Acetyl-CoA. 2 Acetyl-CoA <=> CoA + Acetoacetyl-CoA (R00238, EC 2.3.1.9). Catalysed by acetyl-CoA C-acetyltransferase: QRX50_08725, QRX50_14890, QRX50_15900, QRX50_38870, QRX50_48540.

[Further reactions]
* L-Lysine <=> D-Lysine (R00460, EC 5.1.1.10). Catalysed by amino-acid racemase: QRX50_16945.
* Enzyme N6-(dihydrolipoyl)lysine => Enzyme N6-(lipoyl)lysine. Enzyme N6-(dihydrolipoyl)lysine + NAD+ <=> Enzyme N6-(lipoyl)lysine + NADH + H+ (R07618, EC 1.8.1.4). Catalysed by dihydrolipoyl dehydrogenase: lpdA (QRX50_21235), lpdA (QRX50_46105).
* L-Lysine <=> (3S)-3,6-Diaminohexanoate (R00461, EC 5.4.3.2). Catalysed by lysine 2,3-aminomutase: QRX50_32665.
* 4-Trimethylammoniobutanal => 4-Trimethylammoniobutanoate. 4-Trimethylammoniobutanal + NAD+ + H2O <=> 4-Trimethylammoniobutanoate + NADH + H+ (R03283, EC 1.2.1.3). Catalysed by aldehyde dehydrogenase (NAD+): QRX50_00450, QRX50_03170, QRX50_09795, QRX50_25980, QRX50_27955, QRX50_29740, QRX50_38450.
